Organism: Clostridium cellulosi, genome GCA_000953215.1 (Clostridia); 7 of 9 orthologous groups of one pathway present.

- NadB, Aspartate oxidase (COG0029; EC 1.4.3.16): CCDG5_1895 (CDZ24990.1, 495 aa)
- NadA, Quinolinate synthase (COG0379; EC 2.5.1.72): CCDG5_0498 (CDZ23636.1, 306 aa)
- NadC, Nicotinate-nucleotide pyrophosphorylase (COG0157; EC 2.4.2.19): CCDG5_1896 (CDZ24991.1, 278 aa)
- PncB, Nicotinate phosphoribosyltransferase (COG1488; EC 6.3.4.21): CCDG5_1154 (CDZ24271.1, 478 aa)
- NadD, Nicotinate mononucleotide adenylyltransferase (COG1057; EC 2.7.7.18): CCDG5_0474 (CDZ23612.1, 409 aa)
- NadE, NAD+ synthase (COG0171; EC 6.3.1.5): CCDG5_0615 (CDZ23746.1, 634 aa)
- PncC, Nicotinamide mononucleotide deamidase (COG1546; EC 3.5.1.42): CCDG5_1784 (CDZ24882.1, 418 aa)
Not found in this genome: NadR (COG1056), NadR3 (COG3172)

Pathway or system: NAD biosynthesis.
